superpathway of geranylgeranyldiphosphate biosynthesis I (via mevalonate)

Organism: Cucumis sativus
Source: CucumberCyc enzyme list, placed on PMN pathways by enzyme name (computationally predicted pathway/genome database)

Reaction steps:
[trans, trans-farnesyl diphosphate biosynthesis]
1. prenyl diphosphate <=> 3-methylbut-3-en-1-yl diphosphate (EC 5.3.3.2; IPPISOM-RXN)
   enzyme: isopentenyl-diphosphate Delta-isomerase, encoded by Cucsa.356680, Cucsa.178500, Cucsa.106020, Cucsa.106030
2. prenyl diphosphate + 3-methylbut-3-en-1-yl diphosphate => geranyl diphosphate + diphosphate (EC 2.5.1.1; GPPSYN-RXN)
   enzyme: geranyl diphosphate synthase, encoded by Cucsa.047950, Cucsa.365830
3. geranyl diphosphate + 3-methylbut-3-en-1-yl diphosphate => (2E,6E)-farnesyl diphosphate + diphosphate (EC 2.5.1.10; FPPSYN-RXN)
   enzyme: farnesyl diphosphate synthase, encoded by Cucsa.240740, Cucsa.365830, Cucsa.009160
   follows step 1
[geranylgeranyl diphosphate biosynthesis]
4. (2E,6E)-farnesyl diphosphate + 3-methylbut-3-en-1-yl diphosphate => geranylgeranyl diphosphate + diphosphate (EC 2.5.1.29; FARNESYLTRANSTRANSFERASE-RXN)
   enzyme: geranylgeranyl diphosphate synthase, encoded by Cucsa.248280, Cucsa.250460, Cucsa.007290, Cucsa.099150, Cucsa.273850, Cucsa.101720
[mevalonate pathway I]
5. 2 acetyl-CoA <=> acetoacetyl-CoA + coenzyme A (EC 2.3.1.16, 2.3.1.9; ACETYL-COA-ACETYLTRANSFER-RXN)
   enzyme: acetyl-CoA acetyltransferase, encoded by Cucsa.319390, Cucsa.100250
6. acetoacetyl-CoA + H2O + acetyl-CoA => H+ + coenzyme A + (S)-3-hydroxy-3-methylglutaryl-CoA (EC 2.3.3.10; HYDROXYMETHYLGLUTARYL-COA-SYNTHASE-RXN)
   enzyme: hydroxymethyl glutaryl-CoA synthase, encoded by Cucsa.320170
7. 2 H+ + 2 NADPH + (S)-3-hydroxy-3-methylglutaryl-CoA <=> 2 NADP+ + coenzyme A + (R)-mevalonate (EC 1.1.1.34; 1.1.1.34-RXN)
   enzyme: hydroxymethylglutaryl-CoA reductase, encoded by Cucsa.119980, Cucsa.005280, Cucsa.099940
8. (R)-mevalonate + ATP <=> H+ + (R)-5-phosphomevalonate + ADP (EC 2.7.1.36; MEVALONATE-KINASE-RXN)
   enzyme: mevalonate kinase, encoded by Cucsa.091600
9. (R)-5-phosphomevalonate + ATP <=> (R)-mevalonate diphosphate + ADP (EC 2.7.4.2; PHOSPHOMEVALONATE-KINASE-RXN)
   enzyme: phosphomevalonate kinase, encoded by Cucsa.312770
10. (R)-mevalonate diphosphate + ATP => phosphate + CO2 + 3-methylbut-3-en-1-yl diphosphate + ADP (EC 4.1.1.33; DIPHOSPHOMEVALONTE-DECARBOXYLASE-RXN)
   enzyme: diphosphomevalonate decarboxylase, encoded by Cucsa.309050

Genes (23): Cucsa.356680, Cucsa.178500, Cucsa.106020, Cucsa.106030, Cucsa.047950, Cucsa.365830, Cucsa.240740, Cucsa.009160, Cucsa.248280, Cucsa.250460, Cucsa.007290, Cucsa.099150, Cucsa.273850, Cucsa.101720, Cucsa.319390, Cucsa.100250, Cucsa.320170, Cucsa.119980, Cucsa.005280, Cucsa.099940, Cucsa.091600, Cucsa.312770, Cucsa.309050

Identifier: PWY-5910
Synonyms: GGPP biosynthesis
Pathway class: Diterpenoid Biosynthesis; Geranylgeranyl Diphosphate Biosynthesis
Sub-pathways: geranylgeranyl diphosphate biosynthesis; trans, trans-farnesyl diphosphate biosynthesis; mevalonate pathway I
Linked pathways: geranylgeranyl diphosphate -> geranylgeranyl diphosphate + a protein that ends with a CaaL sequence => a geranylgeranylated protein that ends with a CaaL sequence + diphosphate -> geranylgeranyl diphosphate + a protein that ends with a CaaL sequence => a geranylgeranylated protein that ends with a CaaL sequence + diphosphate
Evidence in the reference record: computational

Summary (from the reference record of this pathway):
Geranylgeranyl diphosphate (also known as geranylgeranyl pyrophosphate, or GGPP) is a crucial compound involved in the biosynthesis of a number of classes of metabolites and geranylgeranyl diphosphate is also used in posttranslational modifications of proteins (geranylgeranylation) which is important for membrane adhesion as well as the function of some proteins [PMID 11500541, 16183844]. In Arabidopsis, GGPP can be made in the cytosol, via mevalonate (depicted in this pathway), or in the plastid, via MEP, (shown in superpathway of geranylgeranyl diphosphate biosynthesis II (via MEP)). The GGPP made in these different locations has different fates. In plants, cytosolic GGPP is mainly used in the geranylgeranylation of proteins [PMID 12427975]. The GGPP synthesized in the plastids is an intermediate in the biosynthesis of essentail compounds such as chlorophylls, carotenoids, tocopherols, plastoquinones, and gibberellins [PMID 12427975], as well as a variety of secondary metabolites. GGPP may be synthesized from (2E,6E)-farnesyl diphosphate either by dedicated enzymes, such as the farnesyltranstransferase of Saccharomyces cerevisiae S288C, or by the action of polyprenyl transferases such as the solanesyl diphosphate synthase from Rhodobacter capsulatus or octaprenyl diphosphate synthase from Escherichia coli K12. It should be noted that the building blocks for (2E,6E)-farnesyl diphosphate are synthesized in different organisms by different pathways. While most eukaryotes and some bacteria use the mevalonate pathway I, most bacteria, as well as green algae utilize the methylerythritol phosphate pathway I (as described in the two superpathways superpathway of geranylgeranyldiphosphate biosynthesis I (via mevalonate) and superpathway of geranylgeranyl diphosphate biosynthesis II (via MEP)).
